# Protein biosynthesis > ribosome biogenesis > large ribosomal subunit (LSU) > LSU proteome > component eL15

Organism: Manihot esculenta
Source: MapMan bin assignment (MapMan store resource 540)

Genes assigned to this bin (4):
LOC110606324, LOC110616545, LOC110629222, LOC110630835

Identifier: 17.1.2.1.15
Parent bin: Protein biosynthesis > ribosome biogenesis > large ribosomal subunit (LSU) > LSU proteome
